Regulon: PGSC0003DMG400031769 targets
Species: Solanum tuberosum
Database: PlantRegMap
Method: promoter scan with the factor's binding motif, no further support

Genes with the motif in their promoter (229):
PGSC0003DMG400012108, PGSC0003DMG400030766, PGSC0003DMG400039843, RBCS, PGSC0003DMG400043379, PGSC0003DMG400042881, PGSC0003DMG400024201, PGSC0003DMG400038577, PGSC0003DMG400040347, PGSC0003DMG400039523, PGSC0003DMG400006844, PGSC0003DMG400045648, PGSC0003DMG400026525, PGSC0003DMG400044086, PGSC0003DMG400003189, PGSC0003DMG400007967, PGSC0003DMG402018696, PGSC0003DMG400014471, PGSC0003DMG400001087, PGSC0003DMG400040385, PGSC0003DMG400010806, PGSC0003DMG400045345, PGSC0003DMG400046879, PGSC0003DMG400005409, PGSC0003DMG400009410,
PGSC0003DMG400042656, PGSC0003DMG400028223, PGSC0003DMG400020152, PGSC0003DMG400005641, PGSC0003DMG400038328, PGSC0003DMG400010133, PGSC0003DMG401029758, PGSC0003DMG400040261, PGSC0003DMG400004792, PGSC0003DMG400036114, PGSC0003DMG400012999, PGSC0003DMG400019478, PGSC0003DMG400031825, PGSC0003DMG400008668, PGSC0003DMG400010763, PGSC0003DMG400045058, PGSC0003DMG400046890, PGSC0003DMG400020921, PGSC0003DMG400019331, PGSC0003DMG400001851, PGSC0003DMG400035673, PGSC0003DMG400045150, PGSC0003DMG401015537, PGSC0003DMG400045624, PGSC0003DMG402004978,
PGSC0003DMG400043469, PGSC0003DMG400044020, PGSC0003DMG400042440, PGSC0003DMG400041566, PGSC0003DMG400004452, PGSC0003DMG400019586, PGSC0003DMG400042719, PGSC0003DMG400002708, PGSC0003DMG400044542, PGSC0003DMG400024299, PGSC0003DMG400039637, PGSC0003DMG400006478, PGSC0003DMG400029180, PGSC0003DMG400014846, PGSC0003DMG400001726, PGSC0003DMG400006327, PGSC0003DMG400017108, PGSC0003DMG400038808, PGSC0003DMG400008513, PGSC0003DMG400022993, PGSC0003DMG400001017, PGSC0003DMG400041793, PGSC0003DMG401027116, PGSC0003DMG400041435, PGSC0003DMG400027366,
PGSC0003DMG400013761, PGSC0003DMG400008402, PGSC0003DMG400027185, PGSC0003DMG400044696, PGSC0003DMG400041580, PGSC0003DMG400037013, PGSC0003DMG400015513, PGSC0003DMG400005857, PGSC0003DMG400011560, PGSC0003DMG400036155, PGSC0003DMG400042004, PGSC0003DMG400032140, PGSC0003DMG400018176, PGSC0003DMG400008367, PGSC0003DMG400043449, PGSC0003DMG400019412, PGSC0003DMG400035780, PGSC0003DMG400027763, PGSC0003DMG400045733, PGSC0003DMG400016139, PGSC0003DMG400037499, PGSC0003DMG400029088, PGSC0003DMG400001949, PGSC0003DMG400021375, PGSC0003DMG400024942,
PGSC0003DMG400046138, PGSC0003DMG400043190, PGSC0003DMG400001086, PGSC0003DMG400030407, PGSC0003DMG400022670, PGSC0003DMG400045291, PGSC0003DMG400042422, PGSC0003DMG400012975, NAD(P)H:QR, PGSC0003DMG400028583, PGSC0003DMG402021662, PGSC0003DMG400007719, PGSC0003DMG400043076, PGSC0003DMG400046135, PGSC0003DMG400040686, PGSC0003DMG400001976, PGSC0003DMG400044600, PGSC0003DMG400014383, PGSC0003DMG400038713, PGSC0003DMG400006527, PGSC0003DMG400045871, PGSC0003DMG400038500, PGSC0003DMG400042058, PGSC0003DMG400035818, PGSC0003DMG400043254,
PGSC0003DMG400038870, PGSC0003DMG400004069, PGSC0003DMG400030643, PGSC0003DMG400015964, PGSC0003DMG400007422, PGSC0003DMG400024910, PGSC0003DMG400038662, PGSC0003DMG400029892, PGSC0003DMG400046461, PGSC0003DMG400040566, PGSC0003DMG400038635, PGSC0003DMG400045800, PGSC0003DMG400000242, PGSC0003DMG400018801, PGSC0003DMG400027906, PGSC0003DMG400042106, PGSC0003DMG400013935, PGSC0003DMG400044921, PGSC0003DMG400041424, PGSC0003DMG400038931, PGSC0003DMG400036590, PGSC0003DMG400002847, PGSC0003DMG400044064, PGSC0003DMG400044304, PGSC0003DMG400040384,
PGSC0003DMG400039217, PGSC0003DMG400041253, PGSC0003DMG400004174, PGSC0003DMG400013273, PGSC0003DMG400033062, PGSC0003DMG400019686, PGSC0003DMG400036599, PGSC0003DMG400023730, PGSC0003DMG400012775, PGSC0003DMG400040404, PGSC0003DMG400011463, PGSC0003DMG400047329, PGSC0003DMG400022560, PGSC0003DMG401005640, PGSC0003DMG400027063, PGSC0003DMG400035384, PGSC0003DMG400025302, PGSC0003DMG400040251, PGSC0003DMG400002497, PGSC0003DMG400006529, PGSC0003DMG400022767, PGSC0003DMG400041840, PGSC0003DMG400020843, PGSC0003DMG400002985, PGSC0003DMG400007269,
PGSC0003DMG400021172, PGSC0003DMG400015740, PGSC0003DMG400039791, PGSC0003DMG400045873, PGSC0003DMG400039501, PGSC0003DMG402022600, PGSC0003DMG400004984, PGSC0003DMG400012164, PGSC0003DMG400045354, PGSC0003DMG400046606, PGSC0003DMG400014993, PGSC0003DMG400011443, PGSC0003DMG400043871, PGSC0003DMG400016890, PGSC0003DMG400012213, PGSC0003DMG400015378, PGSC0003DMG400001474, PGSC0003DMG400043461, PGSC0003DMG400045383, PGSC0003DMG400046103, PGSC0003DMG400005196, PGSC0003DMG400041396, PGSC0003DMG400044480, PGSC0003DMG400003790, PGSC0003DMG400044098,
PGSC0003DMG400009876, PGSC0003DMG400043315, PGSC0003DMG400010166, PGSC0003DMG400009266, PGSC0003DMG400031318, PGSC0003DMG402028242, PGSC0003DMG400045342, PGSC0003DMG400020099, PGSC0003DMG400001562, PGSC0003DMG400000602, PGSC0003DMG400039809, PGSC0003DMG400035435, PGSC0003DMG400042640, PGSC0003DMG400022955, PGSC0003DMG400010715, PGSC0003DMG400029478, PGSC0003DMG400042039, PGSC0003DMG400004247, PGSC0003DMG400011003, PGSC0003DMG400024412, PGSC0003DMG400016303, PGSC0003DMG400006298, PGSC0003DMG400006418, PGSC0003DMG400006150, PGSC0003DMG400015914,
PGSC0003DMG400037955, PGSC0003DMG400030676, PGSC0003DMG400006620, PGSC0003DMG400042341
